Glutathione metabolism in Ihubacter massiliensis
Subsystem of 1852367.3 (emmamglass/ProbioticsAndWomensHealth), a genome-scale metabolic model of Ihubacter massiliensis. It holds 3 reactions and 6 genes.
The model file names no subsystems; reactions are grouped by the subsystem or pathway that their identifiers have in BiGG, VMH, KEGG or MetaCyc, so a group may be only a fragment of its pathway.
Identifiers like nii:Nit79A3_1360 are KEGG genes, often of other species, which seem to stand in for this genome's matching genes.

1. Cytosol Aminopeptidase, EC 3.4.11.1, 3.4.11.2, 3.4.11.23
   H2O + R-S-Cysteinylglycine <-> Glycine + R-S-Alanine  (cytosol)
   Genes: nii:Nit79A3_1360 or nco:AAW31_09975 or amic:Ami3637_16855 or asx:CDL62_03600 or nur:ATY38_14835

2. L-cysteinylglycine dipeptidase, EC 3.4.11.1, 3.4.11.2, 3.4.11.23
   Cys-Gly + H2O <-> L-Cysteine + Glycine  (cytosol)
   Genes: nii:Nit79A3_1360 or nco:AAW31_09975 or amic:Ami3637_16855 or asx:CDL62_03600 or nur:ATY38_14835

3. Glutathione Reductase (Nadph), EC 1.6.4.2, 1.8.1.7
   Oxidized glutathione + NADPH + H+ <-> NADP + 2 GSH  (cytosol)
   Genes: llm:llmg_2331